Organism: Agromyces mariniharenae. Proteins placed by automatic annotation (unreviewed entries).

Sub-pathway: (S)-lactate from pyruvate
Step 1 of 1: L-lactate dehydrogenase (EC 1.1.1.27). Genes: ldh (FYC51_12300, A0A5S4V658)
  (S)-lactate + NAD(+) = pyruvate + NADH + H(+) [RHEA:23444]

Pathway: pyruvate fermentation to lactate (fermentation) in Agromyces mariniharenae.
